# DNA replication - Sinimarinibacterium sp. NLF-5-8
KEGG pathway sini03030
Organism: Sinimarinibacterium sp. NLF-5-8 (Prokaryotes > Bacteria > other Gammaproteobacteria > Sinimarinibacterium)
Genes are placed on KEGG's reference pathway by orthology. The organism may not use every step.
Class: Genetic Information Processing > Replication and repair

[Genes]
* dnaQ (GT972_06540): DNA polymerase III subunit epsilon [K02342; EC 2.7.7.7]
* dnaE (GT972_01670): DNA polymerase III subunit alpha [K02337; EC 2.7.7.7]
* GT972_04510: hypothetical protein [K02341; EC 2.7.7.7]
* holA (GT972_07440): DNA polymerase III subunit delta [K02340; EC 2.7.7.7]
* GT972_07360: DNA polymerase III subunit chi [K02339; EC 2.7.7.7]
* dnaN (GT972_11545): DNA polymerase III subunit beta [K02338; EC 2.7.7.7]
* dnaB (GT972_03040): replicative DNA helicase [K02314; EC 5.6.2.3]
* GT972_12185: DNA primase [K02316; EC 2.7.7.101]
* GT972_01115: single-stranded DNA-binding protein [K03111]
* GT972_01865: single-stranded DNA-binding protein [K03111]
* GT972_02085: single-stranded DNA-binding protein [K03111]
* ssb (GT972_14320): single-stranded DNA-binding protein [K03111]
* rnhA (GT972_02135): ribonuclease HI [K03469; EC 3.1.26.4]
* rnhA (GT972_06545): ribonuclease HI [K03469; EC 3.1.26.4]
* rnhB (GT972_01665): ribonuclease HII [K03470; EC 3.1.26.4]
* polA (GT972_10750): DNA polymerase I [K02335; EC 2.7.7.7]
* ligA (GT972_06710): NAD-dependent DNA ligase LigA [K01972; EC 6.5.1.2]
